# Lipoic acid metabolism - Robiginitalea rubriflava IMCC43444
KEGG pathway rrv00785
Organism: Robiginitalea rubriflava IMCC43444
The steps and any description are KEGG's general ones. This genome's genes are matched to them by orthology.
Only part of this genome's gene assignments is listed here.
Class: Metabolism > Metabolism of cofactors and vitamins

[Glycine cleavage system (module M00621, partly present)]
Step 1: Glycine + Lipoylprotein => [Protein]-S8-aminomethyldihydrolipoyllysine + CO2. Reaction R03425.
Step 2: [Protein]-S8-aminomethyldihydrolipoyllysine + Tetrahydrofolate <=> Dihydrolipoylprotein + 5,10-Methylenetetrahydrofolate + Ammonia (R04125, EC 2.1.2.10). Catalysed by glycine cleavage system T protein (aminomethyltransferase): gcvT (ACT6NU_11795).
Step 3: Dihydrolipoylprotein <=> Lipoylprotein. Dihydrolipoylprotein + NAD+ <=> Lipoylprotein + NADH + H+ (R03815, EC 1.8.1.4). Catalysed by dihydrolipoyl dehydrogenase: lpdA (ACT6NU_11590), lpdA (ACT6NU_12745).
Step 4: From the substrate of step 2: Glycine + Tetrahydrofolate => Ammonia + 5,10-Methylenetetrahydrofolate. Glycine + Tetrahydrofolate + NAD+ <=> 5,10-Methylenetetrahydrofolate + Ammonia + CO2 + NADH + H+ (R01221, EC 1.4.1.27). Catalysed by dihydrolipoyl dehydrogenase: lpdA; glycine cleavage system T protein (aminomethyltransferase): gcvT.

[Further reactions]
  Enzyme N6-(dihydrolipoyl)lysine <=> Enzyme N6-(lipoyl)lysine. Enzyme N6-(dihydrolipoyl)lysine + NAD+ <=> Enzyme N6-(lipoyl)lysine + NADH + H+ (R07618, EC 1.8.1.4). Catalysed by dihydrolipoyl dehydrogenase: lpdA.
